CDP-diacylglycerol biosynthesis in Nesterenkonia sandarakina

Class: Phospholipid metabolism. Proteins placed by automatic annotation (unreviewed entries).

Sub-pathway: CDP-diacylglycerol from sn-glycerol 3-phosphate
Step 3 of 3: phosphatidate cytidylyltransferase (EC 2.7.7.41). Genes: AVL63_01965 (A0A0W8IFU8)
  a 1,2-diacyl-sn-glycero-3-phosphate + CTP + H(+) = a CDP-1,2-diacyl-sn-glycerol + diphosphate [RHEA:16229]
